L-proline biosynthesis III

Organism: Solanum pennellii
Source: SpennelliiCyc enzyme list, placed on PMN pathways by enzyme name (computationally predicted pathway/genome database)

Reactions in order:
1. L-glutamate + ATP => γ-L-glutamyl 5-phosphate + ADP (EC 2.7.2.11; GLUTKIN-RXN)
   enzyme: glutamate 5-kinase, encoded by Sopen12g013210, Sopen08g012950, Sopen06g009130
2. γ-L-glutamyl 5-phosphate + NADPH + H+ => L-glutamate 5-semialdehyde + phosphate + NADP+ (EC 1.2.1.41; GLUTSEMIALDEHYDROG-RXN)
   enzyme: glutamate-5-semialdehyde dehydrogenase, encoded by Sopen12g013210, Sopen08g012950, Sopen05g017760, Sopen06g009130
3. L-ornithine + 2-oxoglutarate => L-glutamate + L-glutamate 5-semialdehyde (EC 2.6.1.13; ORNITHINE-GLU-AMINOTRANSFERASE-RXN)
   enzyme: ornithine aminotransferase, encoded by Sopen08g010730
4. L-glutamate 5-semialdehyde <=> H+ + H2O + (S)-1-pyrroline-5-carboxylate (SPONTPRO-RXN; spontaneous)
   follows step 2
5. (S)-1-pyrroline-5-carboxylate + NAD(P)H + 2 H+ => L-proline + NAD(P)+ (EC 1.5.1.2; PYRROLINECARBREDUCT-RXN)
   enzyme: pyrroline-5-carboxylate reductase, encoded by Sopen02g017810

Genes (6): Sopen12g013210, Sopen08g012950, Sopen06g009130, Sopen05g017760, Sopen08g010730, Sopen02g017810

Identifier: PWY-3341
Pathway class: L-proline Biosynthesis
Evidence in the reference record: experimental
References: PMID 8022935, 1384052, 9576796, 8103048, 15032841, 12602867, 14742440

Summary (from the reference record of this pathway):
In addition to be a major constituent of proteins, proline also acts as an osmotic protectant in bacteria, plants and animals that are under osmotic stress. In Arabidopsis, proline can account for up to 20% of the free amino acid pool after salt stress[PMID 8022935]. There are two alternative routes in proline biosynthesis in higher plants: the ornithine and the glutamate pathways. It is also known that, as in plants, both ornithine and glutamate are precursors of proline biosynthesis in microorganisms and mammals. The plant glutamate pathway differs from that in bacteria and human. In bacteria and human, the conversion of glutamate to glutamate-5-semialdehyde (GSA) is catalyzed by two enzymes via two consecutive reactions, whereas, in higher plants the conversion is catalyzed by a bi-functional enzyme in a single reaction[PMID 1384052]. Many research activities have been devoted to understand the relative contributions of the two alternative pathways to the increased proline accumulations under stress. Measurement of free proline content and gene expression and enzyme activity levels from salt-stress treated plants[PMID 9576796] showed that in young Arabidopsis plants, both the ornithine and the glutamate pathways contribute to the increase of proline level during osmotic stress, whereas, in adult plants, only the glutamate pathway plays an important role in proline accumulation. The decreased ornithine aminotransferase (OAT) and increased pyrroline-5-carboxylate synthetase (P5CS) transcripts level in salt-stressed month bean plants suggested that the glutamate pathway is the major contributor in proline accumulation upon osmotic stress[PMID 8103048]. The same study also found that the glutamate pathway is upregulated under nitrogen limitation, whereas, the ornithine pathway is prominent under high nitrogen input. Studies of transcripts level of P5CS and OAT and their correlations with the free proline content in Medicago, however, suggested that both the ornithine and the glutamate pathways contribute to the osmotic stress-induced proline accumulation[PMID 15032841]. Abscisic acid (ABA) and salt stress stimulate proline biosynthesis in plants[PMID 12602867]. On the other hand, phospholipase D (PLD) was shown a negative regulator of proline biosynthesis in Arabidopsis thaliana[PMID 14742440]. The first reaction catalyzed by P5CS is the rate-limiting step. P5CS is primarily regulated at the transcriptional level[PMID 9351242].
